GUCA1B: predicted functional interactions
Reactome functional interaction network. Organism: Homo sapiens.

- GUCA1B has a predicted functional interaction (classifier score) with RCVRN (0.93).